# beta-Alanine metabolism - Croceicoccus naphthovorans
KEGG pathway cna00410
Organism: Croceicoccus naphthovorans (Prokaryotes > Bacteria > Alphaproteobacteria > Croceicoccus)
Projected from a reference pathway through KEGG orthologs, so not all of it need apply to this organism.
Only part of this genome's gene assignments is listed here.
Class: Metabolism > Metabolism of other amino acids

Reactions:
* Propenoyl-CoA <=> 3-Hydroxypropionyl-CoA. 3-Hydroxypropionyl-CoA <=> Propenoyl-CoA + H2O (R03045, EC 4.2.1.17). Catalysed by enoyl-CoA hydratase: AB433_14370.
* 3-Oxopropanoate => Acetyl-CoA. 3-Oxopropanoate + CoA + NAD+ <=> Acetyl-CoA + CO2 + NADH + H+ (R00705, EC 1.2.1.18, 1.2.1.27). Catalysed by malonate-semialdehyde dehydrogenase (acetylating) / methylmalonate-semialdehyde dehydrogenase: AB433_14395.
* 3-Oxopropanoate => Acetyl-CoA. 3-Oxopropanoate + CoA + NADP+ <=> Acetyl-CoA + CO2 + NADPH + H+ (R00706, EC 1.2.1.18). Catalysed by malonate-semialdehyde dehydrogenase (acetylating) / methylmalonate-semialdehyde dehydrogenase: AB433_14395.
* beta-Alanine => Pantothenate. ATP + (R)-Pantoate + beta-Alanine <=> AMP + Diphosphate + Pantothenate (R02473, EC 6.3.2.1). Catalysed by pantoate--beta-alanine ligase: AB433_14245.
* 3-Ureidopropionate <=> beta-Alanine. 3-Ureidopropionate + H2O <=> beta-Alanine + CO2 + Ammonia (R00905, EC 3.5.1.6). Catalysed by beta-ureidopropionase / N-carbamoyl-L-amino-acid hydrolase: AB433_13255.
